Organism: Acaromyces ingoldii. Proteins placed by automatic annotation (unreviewed entries).

Sub-pathway: UDP-alpha-D-glucuronate from UDP-alpha-D-glucose
Step 1 of 1: UDP-glucose 6-dehydrogenase (EC 1.1.1.22). Genes: FA10DRAFT_275958 (A0A316YIC4)
  UDP-alpha-D-glucose + 2 NAD(+) + H2O = UDP-alpha-D-glucuronate + 2 NADH + 3 H(+) [RHEA:23596]

Pathway: UDP-alpha-D-glucuronate biosynthesis (nucleotide-sugar biosynthesis) in Acaromyces ingoldii.
